EMBL GEMs Herbiconiux solani NBRC 106740: Transport, Inner Membrane
Organism: Herbiconiux solani NBRC 106740
81 reactions and 45 genes.
The model file names no subsystems; reactions are grouped by the subsystem or pathway that their identifiers have in BiGG, VMH, KEGG or MetaCyc, so a group may be only a fragment of its pathway.

- 1,2-Diacyl-sn-glycerol (ditetradec-7-enoyl, n-C14:1) [periplasm] => 1,2-Diacyl-sn-glycerol (ditetradec-7-enoyl, n-C14:1) [cytosol]. 1,2 diacylglycerol transport via flipping (periplasm to cytoplasm, n-C14:1), no gene assigned.
- 1,2-Diacyl-sn-glycerol (dihexadec-9-enoyl, n-C16:1) [periplasm] => 1,2-Diacyl-sn-glycerol (dihexadec-9-enoyl, n-C16:1) [cytosol]. 1,2 diacylglycerol transport via flipping (periplasm to cytoplasm, n-C16:1), no gene assigned.
- 2-tetradec-7-enoyl-sn-glycerol 3-phosphate [periplasm] => 2-tetradec-7-enoyl-sn-glycerol 3-phosphate [cytosol]. 2-Acyl-sn-glycero-3-phosphatidate (n-C14:1) transporter via facilitated diffusion (periplasm), no gene assigned.
- 2-hexadec-9-enoyl-sn-glycerol 3-phosphate [periplasm] => 2-hexadec-9-enoyl-sn-glycerol 3-phosphate [cytosol]. 2-Acyl-sn-glycero-3-phosphatidate (n-C16:1) transporter via facilitated diffusion (periplasm), no gene assigned.
- 2-Acyl-sn-glycero-3-phosphoethanolamine (n-C12:0) [periplasm] => 2-Acyl-sn-glycero-3-phosphoethanolamine (n-C12:0) [cytosol]. 2-Acyl-sn-glycero-3-phosphoethanolamine (n-C12:0) transporter via facilitated diffusion (periplasm), no gene assigned.
- 2-Acyl-sn-glycero-3-phosphoethanolamine (n-C14:0) [periplasm] => 2-Acyl-sn-glycero-3-phosphoethanolamine (n-C14:0) [cytosol]. 2-Acyl-sn-glycero-3-phosphoethanolamine (n-C14:0) transporter via facilitated diffusion (periplasm), no gene assigned.
- 2-Acyl-sn-glycero-3-phosphoethanolamine (n-C14:1) [periplasm] => 2-Acyl-sn-glycero-3-phosphoethanolamine (n-C14:1) [cytosol]. 2-Acyl-sn-glycero-3-phosphoethanolamine (n-C14:1) transporter via facilitated diffusion (periplasm), no gene assigned.
- 2-Acyl-sn-glycero-3-phosphoethanolamine (n-C16:0) [periplasm] => 2-Acyl-sn-glycero-3-phosphoethanolamine (n-C16:0) [cytosol]. 2-Acyl-sn-glycero-3-phosphoethanolamine (n-C16:0) transporter via facilitated diffusion (periplasm), no gene assigned.
- 2-Acyl-sn-glycero-3-phosphoethanolamine (n-C16:1) [periplasm] => 2-Acyl-sn-glycero-3-phosphoethanolamine (n-C16:1) [cytosol]. 2-Acyl-sn-glycero-3-phosphoethanolamine (n-C16:1) transporter via facilitated diffusion (periplasm), no gene assigned.
- 2-Acyl-sn-glycero-3-phosphoethanolamine (n-C18:0) [periplasm] => 2-Acyl-sn-glycero-3-phosphoethanolamine (n-C18:0) [cytosol]. 2-Acyl-sn-glycero-3-phosphoethanolamine (n-C18:0) transporter via facilitated diffusion (periplasm), no gene assigned.
- 2-Acyl-sn-glycero-3-phosphoethanolamine (n-C18:1) [periplasm] => 2-Acyl-sn-glycero-3-phosphoethanolamine (n-C18:1) [cytosol]. 2-Acyl-sn-glycero-3-phosphoethanolamine (n-C18:1) transporter via facilitated diffusion (periplasm), no gene assigned.
- H+ [periplasm] + 2-Dehydro-D-gluconate [periplasm] => H+ [cytosol] + 2-Dehydro-D-gluconate [cytosol]. 2DHGLCNkt tpp, no gene assigned.
- H+ [periplasm] + 4-Hydroxyphenylacetate [periplasm] => H+ [cytosol] + 4-Hydroxyphenylacetate [cytosol]. 4 hydroxyphenylacetate transport in via proton symport periplasm, encoded by WP_084361773.1.
- O-Acetyl-L-serine [cytosol] => O-Acetyl-L-serine [periplasm]. O-Acetyl-L-serine export via facilitated transport, encoded by WP_066039783.1.
- L-Arabinose [cytosol] + H+ [periplasm] => H+ [cytosol] + L-Arabinose [periplasm]. L-arabinose transport via proton antiport (periplasm), encoded by WP_066040979.1.
- L-Asparagine [periplasm] + H+ [periplasm] <=> L-Asparagine [cytosol] + H+ [cytosol]. L-asparagine reversible transport via proton symport (periplasm), encoded by WP_066039451.1.
- ATP [cytosol] + H2O [cytosol] + Calcium [periplasm] => ADP [cytosol] + Calcium [cytosol] + H+ [cytosol] + Phosphate [cytosol]. Calcium transport via ABC system (periplasm) (EC 3.6.3.8), encoded by WP_066038697.1.
- H+ [periplasm] + D Arabinose [cytosol] => H+ [cytosol] + D Arabinose [periplasm]. D-arabinose transport via proton antiport (periplasm), encoded by WP_066040979.1 or WP_066041757.1.
- GTP [cytosol] + H2O [cytosol] + Fe3+ [periplasm] => Fe3+ [cytosol] + GDP [cytosol] + H+ [cytosol] + Phosphate [cytosol]. Iron (III) transport via ABC system (GTP) (periplasm), encoded by WP_084361703.1.
- ATP [cytosol] + Enterochelin [cytosol] + H2O [cytosol] => ADP [cytosol] + H+ [cytosol] + Phosphate [cytosol] + Enterochelin [periplasm]. Enterochelin transport2 via ABC system periplasm, encoded by WP_066041042.1.
- Enterochelin [cytosol] + H+ [periplasm] => H+ [cytosol] + Enterochelin [periplasm]. Enterochelin transport (secretion), encoded by WP_084361175.1.
- ATP [cytosol] + H2O [cytosol] + D-Galactose [periplasm] => ADP [cytosol] + D-Galactose [cytosol] + H+ [cytosol] + Phosphate [cytosol]. D-galactose transport via ABC system (periplasm) (EC 3.6.3.17), encoded by (WP_066039291.1 and WP_066039292.1 and WP_066039293.1 and WP_084361284.1) or (WP_066039291.1 and WP_066039293.1 and WP_066042395.1 and WP_084361284.1).
- L-Galactonate [periplasm] + H+ [periplasm] => L-Galactonate [cytosol] + H+ [cytosol]. L-galactonate transport via proton symport (periplasm), encoded by WP_066038685.1.
- D-Glucose [periplasm] + H+ [periplasm] => D-Glucose [cytosol] + H+ [cytosol]. D-glucose transport in via proton symport (periplasm), encoded by WP_066042632.1.
- ATP [cytosol] + H2O [cytosol] + Glycerol 3-phosphate [periplasm] => ADP [cytosol] + Glycerol 3-phosphate [cytosol] + H+ [cytosol] + Phosphate [cytosol]. Sn-Glycerol 3-phosphate transport via ABC system (periplasm) (EC 3.6.3.20), no gene assigned.
- Glycerol [cytosol] <=> Glycerol [periplasm]. Glycerol transport via channel (periplasm), spontaneous (no gene).
- ATP [cytosol] + H2O [cytosol] + Reduced glutathione [periplasm] => ADP [cytosol] + Reduced glutathione [cytosol] + H+ [cytosol] + Phosphate [cytosol]. Reduced glutathione via ABC system (periplasm), encoded by (WP_066039034.1 and WP_066039035.1 and WP_066040393.1 and WP_066042664.1) or (WP_066039034.1 and WP_066040393.1 and WP_066042664.1 and WP_084361517.1).
- H2O [periplasm] <=> H2O [cytosol]. H2O transport via diffusion (periplasm), encoded by WP_066038886.1 (can also be spontaneous).
- H2 [periplasm] <=> H2 [cytosol]. Hydrogen transport diffusion (periplasm), spontaneous (no gene).
- H+ [periplasm] + Hexanoate (n-C6:0) [periplasm] <=> H+ [cytosol] + Hexanoate (n-C6:0) [cytosol]. Hexanoate transport via proton symport, reversible (periplasm), no gene assigned.
- ATP [cytosol] + H2O [cytosol] + L-Histidine [periplasm] => ADP [cytosol] + H+ [cytosol] + L-Histidine [cytosol] + Phosphate [cytosol]. L-histidine transport via ABC system (periplasm) (EC 3.6.3.21), encoded by (WP_066039708.1 and WP_066039709.1) or (WP_066041081.1 and WP_066041083.1 and WP_066041087.1 and WP_084361596.1 and WP_084361597.1).
- H+ [periplasm] + L-Histidine [periplasm] <=> H+ [cytosol] + L-Histidine [cytosol]. L-histidine reversible transport via proton symport (periplasm), no gene assigned.
- Lactose [cytosol] + H+ [periplasm] => H+ [cytosol] + Lactose [periplasm]. Lactose transport via proton aniport (periplasm), encoded by WP_066040979.1.
- ATP [cytosol] + H2O [cytosol] + L-Leucine [periplasm] => ADP [cytosol] + H+ [cytosol] + L-Leucine [cytosol] + Phosphate [cytosol]. L-leucine transport via ABC system (periplasm), encoded by WP_066041081.1 and WP_066041083.1 and WP_066041087.1 and WP_084361596.1 and WP_084361597.1.
- H+ [periplasm] + L-Leucine [periplasm] <=> H+ [cytosol] + L-Leucine [cytosol]. L-leucine reversible transport via proton symport (periplasm), no gene assigned.
- ATP [cytosol] + H2O [cytosol] + 1,2-didodecanoyl-sn-glycerol 3-phosphate [cytosol] => ADP [cytosol] + H+ [cytosol] + Phosphate [cytosol] + 1,2-didodecanoyl-sn-glycerol 3-phosphate [periplasm]. Phosphatidate transport via ABC system (n-C12:0, periplasm), encoded by WP_066039373.1.
- ATP [cytosol] + H2O [cytosol] + 1,2-ditetradecanoyl-sn-glycerol 3-phosphate [cytosol] => ADP [cytosol] + H+ [cytosol] + Phosphate [cytosol] + 1,2-ditetradecanoyl-sn-glycerol 3-phosphate [periplasm]. Phosphatidate transport via ABC system (n-C14:0, periplasm), encoded by WP_066039373.1.
- ATP [cytosol] + H2O [cytosol] + 1,2-ditetradec-7-enoyl-sn-glycerol 3-phosphate [cytosol] => ADP [cytosol] + H+ [cytosol] + Phosphate [cytosol] + 1,2-ditetradec-7-enoyl-sn-glycerol 3-phosphate [periplasm]. Phosphatidate transport via ABC system (n-C14:1, periplasm), encoded by WP_066039373.1.
- ATP [cytosol] + H2O [cytosol] + 1,2-dihexadecanoyl-sn-glycerol 3-phosphate [cytosol] => ADP [cytosol] + H+ [cytosol] + Phosphate [cytosol] + 1,2-dihexadecanoyl-sn-glycerol 3-phosphate [periplasm]. Phosphatidate transport via ABC system (n-C16:0, periplasm), encoded by WP_066039373.1.
- ATP [cytosol] + H2O [cytosol] + 1,2-dihexadec-9-enoyl-sn-glycerol 3-phosphate [cytosol] => ADP [cytosol] + H+ [cytosol] + Phosphate [cytosol] + 1,2-dihexadec-9-enoyl-sn-glycerol 3-phosphate [periplasm]. Phosphatidate transport via ABC system (n-C16:1, periplasm), encoded by WP_066039373.1.
- ATP [cytosol] + H2O [cytosol] + 1,2-dioctadecanoyl-sn-glycerol 3-phosphate [cytosol] => ADP [cytosol] + H+ [cytosol] + Phosphate [cytosol] + 1,2-dioctadecanoyl-sn-glycerol 3-phosphate [periplasm]. Phosphatidate transport via ABC system (n-C18:0, periplasm), encoded by WP_066039373.1.
- ATP [cytosol] + H2O [cytosol] + 1,2-dioctadec-11-enoyl-sn-glycerol 3-phosphate [cytosol] => ADP [cytosol] + H+ [cytosol] + Phosphate [cytosol] + 1,2-dioctadec-11-enoyl-sn-glycerol 3-phosphate [periplasm]. Phosphatidate transport via ABC system (n-C18:1, periplasm), encoded by WP_066039373.1.
- Sodium [periplasm] + Phenylacetic acid [periplasm] <=> Sodium [cytosol] + Phenylacetic acid [cytosol]. Phenylacetic acid transport via sodium symport MSF, no gene assigned.
- ATP [cytosol] + H2O [cytosol] + Phosphatidylethanolamine (didodecanoyl, n-C12:0) [cytosol] => ADP [cytosol] + H+ [cytosol] + Phosphate [cytosol] + Phosphatidylethanolamine (didodecanoyl, n-C12:0) [periplasm]. Phosphatidylethanolamine transport via ABC system (n-C12:0, periplasm), encoded by WP_066039373.1.
- ATP [cytosol] + H2O [cytosol] + Phosphatidylethanolamine (ditetradecanoyl, n-C14:0) [cytosol] => ADP [cytosol] + H+ [cytosol] + Phosphate [cytosol] + Phosphatidylethanolamine (ditetradecanoyl, n-C14:0) [periplasm]. Phosphatidylethanolamine transport via ABC system (n-C14:0, periplasm), encoded by WP_066039373.1.
- ATP [cytosol] + H2O [cytosol] + Phosphatidylethanolamine (ditetradec-7-enoyl, n-C14:1) [cytosol] => ADP [cytosol] + H+ [cytosol] + Phosphate [cytosol] + Phosphatidylethanolamine (ditetradec-7-enoyl, n-C14:1) [periplasm]. Phosphatidylethanolamine transport via ABC system (n-C14:1, periplasm), encoded by WP_066039373.1.
- ATP [cytosol] + H2O [cytosol] + Phosphatidylethanolamine (dihexadecanoyl, n-C16:0) [cytosol] => ADP [cytosol] + H+ [cytosol] + Phosphate [cytosol] + Phosphatidylethanolamine (dihexadecanoyl, n-C16:0) [periplasm]. Phosphatidylethanolamine transport via ABC system (n-C16:0, periplasm), encoded by WP_066039373.1.
- ATP [cytosol] + H2O [cytosol] + Phosphatidylethanolamine (dihexadec-9enoyl, n-C16:1) [cytosol] => ADP [cytosol] + H+ [cytosol] + Phosphate [cytosol] + Phosphatidylethanolamine (dihexadec-9enoyl, n-C16:1) [periplasm]. Phosphatidylethanolamine transport via ABC system (n-C16:1, periplasm), encoded by WP_066039373.1.
- ATP [cytosol] + H2O [cytosol] + Phosphatidylethanolamine (dioctadecanoyl, n-C18:0) [cytosol] => ADP [cytosol] + H+ [cytosol] + Phosphate [cytosol] + Phosphatidylethanolamine (dioctadecanoyl, n-C18:0) [periplasm]. Phosphatidylethanolamine transport via ABC system (n-C18:0, periplasm), encoded by WP_066039373.1.
- ATP [cytosol] + H2O [cytosol] + Phosphatidylethanolamine (dioctadec-11-enoyl, n-C18:1) [cytosol] => ADP [cytosol] + H+ [cytosol] + Phosphate [cytosol] + Phosphatidylethanolamine (dioctadec-11-enoyl, n-C18:1) [periplasm]. Phosphatidylethanolamine transport via ABC system (n-C18:1, periplasm), encoded by WP_066039373.1.
- ATP [cytosol] + H2O [cytosol] + Phosphatidylglycerol (didodecanoyl, n-C12:0) [cytosol] => ADP [cytosol] + H+ [cytosol] + Phosphate [cytosol] + Phosphatidylglycerol (didodecanoyl, n-C12:0) [periplasm]. Phosphatidylglycerol transport via ABC system (n-C12:0, periplasm), encoded by WP_066039373.1.
- ATP [cytosol] + H2O [cytosol] + Phosphatidylglycerol (ditetradecanoyl, n-C14:0) [cytosol] => ADP [cytosol] + H+ [cytosol] + Phosphate [cytosol] + Phosphatidylglycerol (ditetradecanoyl, n-C14:0) [periplasm]. Phosphatidylglycerol transport via ABC system (n-C14:0, periplasm), encoded by WP_066039373.1.
- ATP [cytosol] + H2O [cytosol] + Phosphatidylglycerol (ditetradec-7-enoyl, n-C14:1) [cytosol] => ADP [cytosol] + H+ [cytosol] + Phosphate [cytosol] + Phosphatidylglycerol (ditetradec-7-enoyl, n-C14:1) [periplasm]. Phosphatidylglycerol transport via ABC system (n-C14:1, periplasm), encoded by WP_066039373.1.
- ATP [cytosol] + H2O [cytosol] + Phosphatidylglycerol (dihexadecanoyl, n-C16:0) [cytosol] => ADP [cytosol] + H+ [cytosol] + Phosphate [cytosol] + Phosphatidylglycerol (dihexadecanoyl, n-C16:0) [periplasm]. Phosphatidylglycerol transport via ABC system (n-C16:0, periplasm), encoded by WP_066039373.1.
- ATP [cytosol] + H2O [cytosol] + Phosphatidylglycerol (dihexadec-9-enoyl, n-C16:1) [cytosol] => ADP [cytosol] + H+ [cytosol] + Phosphate [cytosol] + Phosphatidylglycerol (dihexadec-9-enoyl, n-C16:1) [periplasm]. Phosphatidylglycerol transport via ABC system (n-C16:1, periplasm), encoded by WP_066039373.1.
- ATP [cytosol] + H2O [cytosol] + Phosphatidylglycerol (dioctadecanoyl, n-C18:0) [cytosol] => ADP [cytosol] + H+ [cytosol] + Phosphate [cytosol] + Phosphatidylglycerol (dioctadecanoyl, n-C18:0) [periplasm]. Phosphatidylglycerol transport via ABC system (n-C18:0, periplasm), encoded by WP_066039373.1.
- ATP [cytosol] + H2O [cytosol] + Phosphatidylglycerol (dioctadec-11-enoyl, n-C18:1) [cytosol] => ADP [cytosol] + H+ [cytosol] + Phosphate [cytosol] + Phosphatidylglycerol (dioctadec-11-enoyl, n-C18:1) [periplasm]. Phosphatidylglycerol transport via ABC system (n-C18:1, periplasm), encoded by WP_066039373.1.
- ATP [cytosol] + H2O [cytosol] + Phosphatidylglycerophosphate (dihexadecanoyl, n-C16:0) [cytosol] => ADP [cytosol] + H+ [cytosol] + Phosphate [cytosol] + Phosphatidylglycerophosphate (dihexadecanoyl, n-C16:0) [periplasm]. Phosphatidylglycerophosphate transport via ABC system (n-C16:0, periplasm), encoded by WP_066039373.1.
- ATP [cytosol] + H2O [cytosol] + Protoheme [cytosol] => ADP [cytosol] + H+ [cytosol] + Phosphate [cytosol] + Protoheme [periplasm]. Protoheme transport via ABC system (periplasm) (EC 3.6.3.41), no gene assigned.
- 3 Sodium [periplasm] + Phosphate [periplasm] => 3 Sodium [cytosol] + Phosphate [cytosol]. Phosphate transport in via three Na+ symporter (periplasm), no gene assigned.
- ATP [cytosol] + H2O [cytosol] + L-Proline [periplasm] => ADP [cytosol] + H+ [cytosol] + Phosphate [cytosol] + L-Proline [cytosol]. L-proline transport via ABC system (periplasm), encoded by WP_066041081.1 and WP_066041083.1 and WP_066041087.1 and WP_084361596.1 and WP_084361597.1.
- H+ [periplasm] + L-Proline [periplasm] <=> H+ [cytosol] + L-Proline [cytosol]. L-proline reversible transport via proton symport (periplasm), no gene assigned.
- ATP [cytosol] + H2O [cytosol] + Putrescine [periplasm] => ADP [cytosol] + H+ [cytosol] + Phosphate [cytosol] + Putrescine [cytosol]. Putrescine transport via ABC system (periplasm) (EC 3.6.3.31), encoded by WP_066043121.1 or (WP_066043121.1 and WP_066043123.1 and WP_084361733.1 and WP_084361734.1).
- H+ [periplasm] + Putrescine [periplasm] => H+ [cytosol] + Putrescine [cytosol]. Putrescine transport in via proton symport, encoded by WP_066038858.1.
- ATP [cytosol] + H2O [cytosol] + D-Ribose [periplasm] => ADP [cytosol] + H+ [cytosol] + Phosphate [cytosol] + D-Ribose [cytosol]. D-ribose transport via ABC system (periplasm) (EC 3.6.3.17), encoded by WP_066043670.1 or (WP_066039291.1 and WP_066039292.1 and WP_066043411.1) or (WP_066039488.1 and WP_066039671.1 and WP_066041502.1) or (WP_066039291.1 and WP_066039292.1 and WP_066039293.1 and WP_084361284.1) or (WP_066039291.1 and WP_066039293.1 and WP_066042395.1 and WP_084361284.1).
- ATP [cytosol] + H2O [cytosol] + Salmochelin-S4 [cytosol] => ADP [cytosol] + H+ [cytosol] + Phosphate [cytosol] + Salmochelin-S4 [periplasm]. Salmochelin S4 transport via ABC system periplasm, encoded by WP_066041042.1.
- H+ [periplasm] + L-Serine [periplasm] <=> H+ [cytosol] + L-Serine [cytosol]. L-serine reversible transport via proton symport (periplasm), no gene assigned.
- H+ [periplasm] + Shikimate [periplasm] => H+ [cytosol] + Shikimate [cytosol]. Shikimate transport in via proton symport (periplasm), encoded by WP_066038974.1 or WP_084361400.1.
- ATP [cytosol] + H2O [cytosol] + Spermidine [periplasm] => ADP [cytosol] + H+ [cytosol] + Phosphate [cytosol] + Spermidine [cytosol]. Spermidine transport via ABC system (periplasm) (EC 3.6.3.31), encoded by WP_066043121.1 and WP_066043123.1 and WP_084361733.1 and WP_084361734.1.
- H+ [periplasm] + Uridine [periplasm] <=> H+ [cytosol] + Uridine [cytosol]. Uridine transport in via proton symport (periplasm), no gene assigned.
- H+ [periplasm] + L-Xylulose [periplasm] => H+ [cytosol] + L-Xylulose [cytosol]. L-xylulose transport in via proton symport (periplasm), no gene assigned.
- ATP [cytosol] + H2O [cytosol] + L-Arginine [periplasm] => ADP [cytosol] + L-Arginine [cytosol] + H+ [cytosol] + Phosphate [cytosol]. L-arginine transport via ABC system (periplasm) (EC 3.6.3.21), encoded by WP_066039708.1 and WP_066039709.1.
- L-Arginine [cytosol] + H+ [periplasm] => H+ [cytosol] + L-Arginine [periplasm]. L-arginine transport out via proton antiport (cytoplasm to periplasm), encoded by WP_066040523.1.
- ATP [cytosol] + H2O [cytosol] + L-Cysteine [periplasm] => ADP [cytosol] + L-Cysteine [cytosol] + H+ [cytosol] + Phosphate [cytosol]. L-cysteine uptake via ABC system (periplasm) (EC 3.6.3.21), no gene assigned.
- L-Cysteine [cytosol] => L-Cysteine [periplasm]. L-cysteine export via facilitated transport, encoded by WP_066039783.1.
- ATP [cytosol] + H2O [cytosol] + L-Lysine [periplasm] => ADP [cytosol] + H+ [cytosol] + L-Lysine [cytosol] + Phosphate [cytosol]. L-lysine transport via ABC system (periplasm) (EC 3.6.3.21), encoded by WP_066039708.1 and WP_066039709.1.
- L-Lysine [cytosol] + H+ [periplasm] => H+ [cytosol] + L-Lysine [periplasm]. L-lysine transport out via proton antiport (cytoplasm to periplasm), encoded by WP_066040523.1.
- H+ [periplasm] + Melibiose [periplasm] => H+ [cytosol] + Melibiose [cytosol]. Melibiose transport in via symport (periplasm), encoded by WP_066039692.1.
- Melibiose [cytosol] + H+ [periplasm] => H+ [cytosol] + Melibiose [periplasm]. Melibiose transport in via antiport (periplasm), encoded by WP_066040979.1.
- L-Threonine [cytosol] + H+ [periplasm] => H+ [cytosol] + L-Threonine [periplasm]. L-threonine efflux transport via proton antiport (periplasm), encoded by WP_066043364.1.
- Sodium [periplasm] + L-Threonine [periplasm] => Sodium [cytosol] + L-Threonine [cytosol]. L-threonine  via sodium symport (periplasm), no gene assigned.

Genes: WP_084361773.1, WP_066039783.1, WP_066040979.1, WP_066039708.1, WP_066039709.1, WP_066040523.1, WP_066039451.1, WP_066038697.1, WP_066041757.1, WP_084361703.1, WP_066041042.1, WP_084361175.1, WP_066039291.1, WP_066039292.1, WP_066039293.1, WP_084361284.1, WP_066042395.1, WP_066038685.1, WP_066042632.1, WP_066039034.1, WP_066039035.1, WP_066040393.1, WP_066042664.1, WP_084361517.1, WP_066038886.1, WP_066041081.1, WP_066041083.1, WP_066041087.1, WP_084361596.1, WP_084361597.1, WP_066039692.1, WP_066039373.1, WP_066043121.1, WP_066043123.1, WP_084361733.1, WP_084361734.1, WP_066038858.1, WP_066043670.1, WP_066043411.1, WP_066039488.1, WP_066039671.1, WP_066041502.1, WP_066038974.1, WP_084361400.1, WP_066043364.1